Organism: Rattus norvegicus
EC: 1.13.99.1

Reactions catalysed:
myo-Inositol + Oxygen => D-Glucuronic acid + Water

Enzyme or complex: Inositol oxygenase (Miox, UniProt Q99PN7)